# Glycerolipid metabolism - Corynebacterium crudilactis
KEGG pathway ccjz00561
Organism: Corynebacterium crudilactis (Prokaryotes > Bacteria > Actinomycetota > Corynebacterium)
Projected from a reference pathway through KEGG orthologs, so not all of it need apply to this organism.
Class: Metabolism > Lipid metabolism

Acylglycerol degradation (module M00098, partly present):
1) Triacylglycerol => 1,2-Diacyl-sn-glycerol. Triacylglycerol + H2O <=> 1,2-Diacyl-sn-glycerol + Fatty acid (R02250, EC 3.1.1.3). Catalysed by triacylglycerol lipase: ccrud_00445, ccrud_00450.
2) 1,2-Diacyl-sn-glycerol => 1-Acylglycerol. 1,2-Diacyl-sn-glycerol + H2O <=> 1-Acylglycerol + Fatty acid (R02687, EC 3.1.1.3). Catalysed by triacylglycerol lipase: ccrud_00445, ccrud_00450.
3) 1-Acylglycerol => Glycerol. Reaction R01351. No gene is listed for this step.

Further reactions:
1-Acyl-sn-glycerol 3-phosphate => Phosphatidate. Phosphatidate + CoA <=> 1-Acyl-sn-glycerol 3-phosphate + Acyl-CoA (R02241, EC 2.3.1.51). Catalysed by 1-acyl-sn-glycerol-3-phosphate acyltransferase: ccrud_09575.
1,2-Diacyl-sn-glycerol => Triacylglycerol. Triacylglycerol + CoA <=> 1,2-Diacyl-sn-glycerol + Acyl-CoA (R02251, EC 2.3.1.20). Catalysed by diacylglycerol O-acyltransferase / trehalose O-mycolyltransferase / mycolyltransferase Ag85: ccrud_13100.
sn-Glycerol 3-phosphate => Glycerol. sn-Glycerol 3-phosphate + H2O <=> Glycerol + Orthophosphate (R00841, EC 3.1.3.21). Catalysed by glycerol-1-phosphatase: ccrud_06765.
Glycerol => sn-Glycerol 3-phosphate. ATP + Glycerol <=> ADP + sn-Glycerol 3-phosphate (R00847, EC 2.7.1.30). Catalysed by glycerol kinase: ccrud_13155.
D-Glyceraldehyde <=> D-Glycerate. D-Glyceraldehyde + NAD+ + H2O <=> D-Glycerate + NADH + H+ (R01752, EC 1.2.1.3). Catalysed by aldehyde dehydrogenase (NAD+): ccrud_02785, ccrud_11055.
D-Glycerate => 2-Phospho-D-glycerate. D-Glycerate + ATP <=> 2-Phospho-D-glycerate + ADP (R08572, EC 2.7.1.165). Catalysed by glycerate 2-kinase: ccrud_08150, ccrud_09100.
Glycerol <=> D-Glyceraldehyde. Glycerol + NADP+ <=> D-Glyceraldehyde + NADPH + H+ (R01041, EC 1.1.1.2). Catalysed by alcohol dehydrogenase (NADP+): ccrud_01705.
